Organism: Roseivivax halodurans JCM 10272. Proteins placed by automatic annotation (unreviewed entries).

Sub-pathway: L-homocysteine from S-adenosyl-L-homocysteine
Step 1 of 1: adenosylhomocysteinase (EC 3.13.2.1). Genes: OCH239_03845 (X7E1C4)
  S-adenosyl-L-homocysteine + H2O = L-homocysteine + adenosine [RHEA:21708]

Pathway: L-homocysteine biosynthesis (amino-acid biosynthesis) in Roseivivax halodurans JCM 10272.
